Organism: Capsulimonas corticalis AX-7, genome GCF_003574315.2 (Other_Bacteria); 11 of 11 orthologous groups of one pathway present.

- MurA, UDP-N-acetylglucosamine enolpyruvyl transferase (COG0766; EC 2.5.1.7): D5261_RS19915 (WP_119324084.1, 440 aa)
- MurB, UDP-N-acetylmuramate dehydrogenase (COG0812; 1.3.1.98): D5261_RS00840 (WP_119320067.1, 323 aa)
- MurC, UDP-N-acetylmuramate-alanine ligase (COG0773; EC 6.3.2.8): D5261_RS02760 (WP_218025727.1, 465 aa)
- MurD, UDP-N-acetylmuramoylalanine-D-glutamate ligase (COG0771; EC 6.3.2.9): D5261_RS02775 (WP_119323949.1, 444 aa)
- MurE, UDP-N-acetylmuramyl tripeptide synthase (COG0769; EC 6.3.2.13): D5261_RS02790 (WP_119323952.1, 510 aa)
- MurF, UDP-N-acetylmuramyl pentapeptide synthase (COG0770; EC 6.3.2.10): D5261_RS02785 (WP_119323951.1, 464 aa)
- Rfe, UDP-N-acetylmuramyl pentapeptide phosphotransferase/UDP-N-acetylglucosamine-1-phosphate transferase (COG0472; EC 2.7.8.13): D5261_RS02780 (WP_119323950.1, 345 aa), D5261_RS07285 (WP_119325234.1, 343 aa)
- MurG, UDP-N-acetylglucosamine:LPS N-acetylglucosamine transferase (COG0707; EC 2.4.1.227): D5261_RS02765 (WP_119323947.1, 399 aa)
- MurI, Glutamate racemase (COG0796; EC 5.1.1.3): D5261_RS23800 (WP_165863933.1, 279 aa)
- DdlA, D-alanine-D-alanine ligase (COG1181; EC 6.3.2.4): D5261_RS02755 (WP_119323946.1, 348 aa)
- Alr, Alanine racemase (COG0787; EC 5.1.1.1): D5261_RS00510 (WP_119320007.1, 381 aa), D5261_RS12625 (WP_119321380.1, 385 aa)

Pathway or system: Mureine biosynthesis.
